# paracetamol drug pathway

Organism: Heterocephalus glaber
Source: Rat Genome Database Pathway Ontology annotations
Evidence codes: ISO sequence orthology

The pharmacokinetics/pharmacodynamics of paracetamol, a widely used analgesic, known as acetaminophen (APAP). The analgesic effect is believed to be due to the inhibition of prostaglandins biosynthesis. Paracetamol overdose is associated with hepatic toxicity and a leading cause of liver failure. Genetic variations can result in changes in drug availability and can cause differences in the response of the organism to the drug.

Genes annotated directly (2):
- Ptgs1 (prostaglandin-endoperoxide synthase 1): ISO from SMPDB; ISO PMID:23719833
- Ptgs2 (prostaglandin-endoperoxide synthase 2): ISO from SMPDB; ISO PMID:23719833

Genes annotated directly: ISO from SMPDB (16):
- Alox12 (arachidonate 12-lipoxygenase, 12S type)
- Alox12b (arachidonate 12-lipoxygenase, 12R type)
- Alox5 (arachidonate 5-lipoxygenase)
- Cyp2e1 (cytochrome P450 family 2 subfamily E member 1)
- Cyp2u1 (cytochrome P450 family 2 subfamily U member 1)
- Ephx2 (epoxide hydrolase 2)
- Ggt1 (gamma-glutamyltransferase 1)
- Gpx1 (glutathione peroxidase 1)
- Jmjd7 (jumonji domain containing 7)
- Lta4h (leukotriene A4 hydrolase)
- Ltc4s (leukotriene C4 synthase)
- Prxl2b (peroxiredoxin like 2B)
- Ptgds (prostaglandin D2 synthase)
- Ptges (prostaglandin E synthase)
- Ptgis (prostaglandin I2 synthase)
- Tbxas1 (thromboxane A synthase 1)

Further genes annotated to more specific terms (16):
- Abcc1 (ATP binding cassette subfamily C member 1 (ABCC1 blood group))
- Abcc2 (ATP binding cassette subfamily C member 2)
- Abcc3 (ATP binding cassette subfamily C member 3)
- Abcc4 (ATP binding cassette subfamily C member 4 (PEL blood group))
- Abcc5 (ATP binding cassette subfamily C member 5)
- Dnajb11 (DnaJ heat shock protein family (Hsp40) member B11)
- Erp29 (endoplasmic reticulum protein 29)
- Hsp90b1 (heat shock protein 90 beta family member 1)
- Hspa5 (heat shock protein family A (Hsp70) member 5)
- Hyou1 (hypoxia up-regulated 1)
- LOC101697399 (sulfotransferase 1A1)
- Pdia2 (protein disulfide isomerase family A member 2)
- Pdia4 (protein disulfide isomerase family A member 4)
- Pdia6 (protein disulfide isomerase family A member 6)
- Ppib (peptidylprolyl isomerase B)
- Sdf2l1 (stromal cell derived factor 2 like 1)

Identifier: PW:0001524
Synonyms: acetaminophen drug pathway
Parent terms: is a analgesic and/or antipyretic drug pathway
Child terms with annotated genes: paracetamol pharmacokinetics pathway (17)
